Secondary metabolism > terpenoids > mevalonate pathway > 3-hydroxy-3-methylglutaryl-CoA reductase
Brassica rapa, MapMan bin assignment (PLAZA 5.0)

Identifier: 9.1.1.3
Parent bin: Secondary metabolism > terpenoids > mevalonate pathway

Genes assigned to this bin (3):
- BraA02t07105Z
- BraA07t28156Z
- BraA07t31744Z
